Organism: Enterocloster bolteae 90A9. Proteins placed by automatic annotation (unreviewed entries).

Member: dTDP-4-dehydrorhamnose 3,5-epimerase (EC 5.1.3.13). Genes: HMPREF1085_04734 (R0A2E1)
  dTDP-4-dehydro-6-deoxy-alpha-D-glucose = dTDP-4-dehydro-beta-L-rhamnose [RHEA:16969]
Other members. Genes: HMPREF1085_05047 (R0BNF1), HMPREF1085_04705 (R0BPE8), HMPREF1085_01683 (R0BS70)

Pathway: dTDP-L-rhamnose biosynthesis (carbohydrate biosynthesis) in Enterocloster bolteae 90A9.
